Organism: Cordyceps fumosorosea ARSEF 2679. Proteins placed by automatic annotation (unreviewed entries).

Member: glycine hydroxymethyltransferase (EC 2.1.2.1). Genes: ISF_09086 (A0A167LFD2), ISF_07639 (A0A167NX15)
  (6R)-5,10-methylene-5,6,7,8-tetrahydrofolate + glycine + H2O = (6S)-5,6,7,8-tetrahydrofolate + L-serine [RHEA:15481]
Member: formate--tetrahydrofolate ligase (EC 6.3.4.3). Genes: ISF_01989 (A0A168CJ23)
  (6S)-5,6,7,8-tetrahydrofolate + formate + ATP = (6R)-10-formyltetrahydrofolate + ADP + phosphate [RHEA:20221]
Other members. Genes: ISF_05349 (A0A167V8B2), ISF_03975 (A0A167YBY6)

Pathway: tetrahydrofolate interconversion (one-carbon metabolism) in Cordyceps fumosorosea ARSEF 2679.
